Organism: Tarenaya hassleriana
Source: MapMan bin assignment (PLAZA 5.0)

Genes assigned to this bin (1):
- THA.LOC104815109

MapMan bin: Chromatin organisation > post-translational histone modification > histone arginine methylation > TDRD3-TOP3B methyl-arginine reader complex > reader component TDRD3
Identifier: 12.3.4.3.1
Parent bin: Chromatin organisation > post-translational histone modification > histone arginine methylation > TDRD3-TOP3B methyl-arginine reader complex
